Organism: Vibrio thalassae. Proteins placed by automatic annotation (unreviewed entries).

Sub-pathway: phosphatidylglycerol from CDP-diacylglycerol
Step 2 of 2: phosphatidylglycerophosphatase (EC 3.1.3.27). Genes: pgpA (VTH8203_04179, A0A240EQW8)
  a 1,2-diacyl-sn-glycero-3-phospho-(1'-sn-glycero-3'-phosphate) + H2O = a 1,2-diacyl-sn-glycero-3-phospho-(1'-sn-glycerol) + phosphate [RHEA:33751]

Pathway: phosphatidylglycerol biosynthesis (phospholipid metabolism) in Vibrio thalassae.
